Organism: Daucus carota subsp. Sativus
Source: CarrotCyc enzyme list, placed on PMN pathways by enzyme name (computationally predicted pathway/genome database)

Reaction steps:
1. UDP-α-D-galactose + myo-inositol => H+ + galactinol + UDP (EC 2.4.1.123)
   no enzyme is linked to this step in the database
2. galactinol + sucrose => myo-inositol + raffinose (EC 2.4.1.82)
   enzyme: raffinose synthase, encoded by DCAR_020888, DCAR_008933, DCAR_013594, DCAR_009744, DCAR_002254, DCAR_011247, DCAR_020480, DCAR_020886
3. galactinol + raffinose => myo-inositol + stachyose (EC 2.4.1.67)
   no enzyme is linked to this step in the database

Genes (8): DCAR_020888, DCAR_008933, DCAR_013594, DCAR_009744, DCAR_002254, DCAR_011247, DCAR_020480, DCAR_020886

The pathway described above is: stachyose biosynthesis

Identifier: PWY-5337
Synonyms: raffinose biosynthesis
Pathway class: Oligosaccharide Biosynthesis
Evidence in the reference record: experimental
References: PMID 10334866, 11115877, 11846875, 15474032

Summary (from the reference record of this pathway):
General Information: Stachyose and raffinose are two members of the so-called 'raffinose series' of sucrosyl oligosaccharides (also known as raffinose family oligosaccharides, RFOs). Sucrosyl oligosaccharides represent a large portion of primary oligosaccharides in plants (defined as oligosaccharides synthesized by the action of a glycosyl transferase that mediates the transfer of a glycopyranosyl residue to either the glucopyranosyl or fructofuranosyl moiety of sucrose. They are differentiated from secondary oligosaccharides which are generated by the hydrolysis of higher oligosaccharides, polysaccharides or heterosides. For review, see ). Members of the raffinose series occur at least in traces in each plant family; it is one of the most widespread sucrosyl oligosaccharide series in flowering plants and might even be ubiquitous (see for review). This series comprises raffinose, stachyose, verbascose,ajugose (see also ajugose biosynthesis I (galactinol-dependent)) as well as several other compounds with a higher degree of polymerization (DP; the highest is a nonasaccharide; none of these higher-DP oligosaccharides in the series have not yet been named). The sugars of this series consist of α1,6-linked chains of D-galactose attached to the 6-glucosyl position of sucrose. They are synthesized in leaves, roots and tubers. Raffinose is usually found in all parts of the plants including seeds, unless another sucrosyl oligosaccharide series prevails. Stachyose is often the main oligosaccharide in storage organs although variations occur between species. Functionally, these soluble carbohydrates are used for carbon transport and storage by the plant, although they have also been reported as possibly acting as protective agents during maturation of drying seeds and during cold stress [PMID 12223781, 11115899]. Sugars of this series have long been considered as undesirable non-digestible factors that promote flatulence. Recently, however, it has been suggested that they might have beneficial effects on the gut microflora. Moreover, they have been suggested for non-food applications (organ preservation) [PMID 11308150]. Enzymes of the pathway: The first step of the biosynthesis starts with the formation of the unusual galactosyl donor galactinol. The enzyme allowing the formation of this compound is galactinol synthase, which catalyzes the transfer of a galactosyl residue from UDP-galactose onto myo-inositol [UDP-galactose:myo-inositol (1-α-D) galactosyltransferase]. Several enzymes with this activity have been characterized and purified. The only known function of galactinol is in the biosynthesis of RFOs; it has therefore been postulated that galactinol synthase might be the committed and regulatory step for the synthesis of these compounds. The following step consists in the transfer of galactosyl units from galactinol to sucrose to form raffinose, the first RFO of the series. The enzyme catalyzing this reaction is known as raffinose synthase (galactinol:sucrose 6-galactosyltransferase). Stachyose is formed by the additional incorporation of a galactosyl unit to raffinose by a stachyose synthase (galactinol:raffinose 6-galactosyltransferase).
